A KEGG organism pathway
Organism: Desulfobacula toluolica (Prokaryotes > Bacteria > Thermodesulfobacteriota > Desulfobacula)
The steps and any description are KEGG's general ones. This genome's genes are matched to them by orthology.

Reaction sequence 1:
Step 1: Pyruvate => (S)-2-Acetolactate. (S)-2-Acetolactate + CO2 <=> 2 Pyruvate (R00226, EC 2.2.1.6). Catalysed by acetolactate synthase I/II/III large subunit: ilvG (TOL2_C16660); acetolactate synthase I/III small subunit: ilvH (TOL2_C16650).
Step 2: (S)-2-Acetolactate <=> 3-Hydroxy-3-methyl-2-oxobutanoic acid (R05071, EC 1.1.1.86). Catalysed by ketol-acid reductoisomerase: ilvC (TOL2_C03580).
Step 3: 3-Hydroxy-3-methyl-2-oxobutanoic acid <=> (R)-2,3-Dihydroxy-3-methylbutanoate. (R)-2,3-Dihydroxy-3-methylbutanoate + NADP+ <=> 3-Hydroxy-3-methyl-2-oxobutanoic acid + NADPH + H+ (R04440, EC 1.1.1.86). Catalysed by ketol-acid reductoisomerase: ilvC.
- Alternative to steps 2-3: (S)-2-Acetolactate => (R)-2,3-Dihydroxy-3-methylbutanoate. (R)-2,3-Dihydroxy-3-methylbutanoate + NADP+ <=> (S)-2-Acetolactate + NADPH + H+ (R04439, EC 1.1.1.86). Catalysed by ketol-acid reductoisomerase: ilvC.
Step 4: (R)-2,3-Dihydroxy-3-methylbutanoate => 3-Methyl-2-oxobutanoic acid. (R)-2,3-Dihydroxy-3-methylbutanoate <=> 3-Methyl-2-oxobutanoic acid + H2O (R04441, EC 4.2.1.9). Catalysed by dihydroxy-acid dehydratase: ilvD (TOL2_C16670).
Step 5: 3-Methyl-2-oxobutanoic acid => L-Valine. L-Valine + 2-Oxoglutarate <=> 3-Methyl-2-oxobutanoic acid + L-Glutamate (R01214, EC 2.6.1.42). Catalysed by branched-chain amino acid aminotransferase: ilvE (TOL2_C06960), dat (TOL2_C39420).
Step 6: New starting compound: 2-Oxobutanoate => (S)-2-Aceto-2-hydroxybutanoate. Pyruvate + 2-Oxobutanoate <=> (S)-2-Aceto-2-hydroxybutanoate + CO2 (R08648, EC 2.2.1.6). Catalysed by acetolactate synthase I/II/III large subunit: ilvG; acetolactate synthase I/III small subunit: ilvH.
Step 7: (S)-2-Aceto-2-hydroxybutanoate <=> (R)-3-Hydroxy-3-methyl-2-oxopentanoate (R05069, EC 1.1.1.86). Catalysed by ketol-acid reductoisomerase: ilvC.
Step 8: (R)-3-Hydroxy-3-methyl-2-oxopentanoate <=> (R)-2,3-Dihydroxy-3-methylpentanoate. (R)-2,3-Dihydroxy-3-methylpentanoate + NADP+ <=> (R)-3-Hydroxy-3-methyl-2-oxopentanoate + NADPH + H+ (R05068, EC 1.1.1.86). Catalysed by ketol-acid reductoisomerase: ilvC.
Step 9: (R)-2,3-Dihydroxy-3-methylpentanoate => (S)-3-Methyl-2-oxopentanoic acid. (R)-2,3-Dihydroxy-3-methylpentanoate <=> (S)-3-Methyl-2-oxopentanoic acid + H2O (R05070, EC 4.2.1.9). Catalysed by dihydroxy-acid dehydratase: ilvD.
Step 10: (S)-3-Methyl-2-oxopentanoic acid => L-Isoleucine. L-Isoleucine + 2-Oxoglutarate <=> (S)-3-Methyl-2-oxopentanoic acid + L-Glutamate (R02199, EC 2.6.1.42). Catalysed by branched-chain amino acid aminotransferase: ilvE, dat.

Reaction sequence 2:
Step 1: 3-Methyl-2-oxobutanoic acid + Acetyl-CoA => alpha-Isopropylmalate. alpha-Isopropylmalate + CoA <=> Acetyl-CoA + 3-Methyl-2-oxobutanoic acid + H2O (R01213, EC 2.3.3.13). Catalysed by 2-isopropylmalate synthase: leuA2 (TOL2_C16630), leuA3 (TOL2_C16640).
Step 2: alpha-Isopropylmalate <=> (2R,3S)-3-Isopropylmalate. alpha-Isopropylmalate <=> 2-Isopropylmaleate + H2O (R03968, EC 4.2.1.33). Catalysed by 3-isopropylmalate/(R)-2-methylmalate dehydratase large subunit: leuC (TOL2_C32190), leuC (TOL2_C38850); 3-isopropylmalate/(R)-2-methylmalate dehydratase small subunit: leuD (TOL2_C32200), leuD (TOL2_C38860). Then: (2R,3S)-3-Isopropylmalate <=> 2-Isopropylmaleate + H2O (R04001, EC 4.2.1.33). Catalysed by 3-isopropylmalate/(R)-2-methylmalate dehydratase large subunit: leuC; 3-isopropylmalate/(R)-2-methylmalate dehydratase small subunit: leuD.
Step 3: (2R,3S)-3-Isopropylmalate => 4-Methyl-2-oxopentanoate. (2R,3S)-3-Isopropylmalate + NAD+ <=> (2S)-2-Isopropyl-3-oxosuccinate + NADH + H+ (R04426, EC 1.1.1.85). Catalysed by 3-isopropylmalate dehydrogenase: leuB (TOL2_C04410). Then: 4-Methyl-2-oxopentanoate + CO2 <=> (2S)-2-Isopropyl-3-oxosuccinate (R01652). Non-enzymatic.

Reaction sequence 3 (genes listed for only part of it):
Step 1: Pyruvate => (R)-2-Methylmalate. Reaction R07399. No gene is listed for this step.
Step 2: (R)-2-Methylmalate => 2-Methylmaleate. (R)-2-Methylmalate <=> 2-Methylmaleate + H2O (R03896, EC 4.2.1.35). Catalysed by 3-isopropylmalate/(R)-2-methylmalate dehydratase large subunit: leuC; 3-isopropylmalate/(R)-2-methylmalate dehydratase small subunit: leuD.
Step 3: 2-Methylmaleate => D-erythro-3-Methylmalate. 2-Methylmaleate + H2O <=> D-erythro-3-Methylmalate (R03898, EC 4.2.1.35). Catalysed by 3-isopropylmalate/(R)-2-methylmalate dehydratase large subunit: leuC; 3-isopropylmalate/(R)-2-methylmalate dehydratase small subunit: leuD.
Step 4: D-erythro-3-Methylmalate => 2-Oxobutanoate. 2-Oxobutanoate + CO2 + NADH + H+ <=> D-erythro-3-Methylmalate + NAD+ (R00994, EC 1.1.1.85). Catalysed by 3-isopropylmalate dehydrogenase: leuB.

Further reactions:
- 3-Methyl-2-oxobutanoic acid <=> L-Valine. L-Valine + Pyruvate <=> 3-Methyl-2-oxobutanoic acid + L-Alanine (R01215, EC 2.6.1.66). Catalysed by alanine-synthesizing transaminase: TOL2_C07630.
- L-Leucine <=> 4-Methyl-2-oxopentanoate. L-Leucine + 2-Oxoglutarate <=> 4-Methyl-2-oxopentanoate + L-Glutamate (R01090, EC 2.6.1.42). Catalysed by branched-chain amino acid aminotransferase: ilvE, dat.

Name of this pathway: Valine, leucine and isoleucine biosynthesis - Desulfobacula toluolica
KEGG pathway dto00290
Class: Metabolism > Amino acid metabolism

Modules complete in this genome:
- Valine/isoleucine biosynthesis, pyruvate => valine / 2-oxobutanoate => isoleucine (M00019)
- Leucine biosynthesis, 2-oxoisovalerate => 2-oxoisocaproate (M00432)
